Organism: Aquimarina AD10, genome GCF_003443715.1 (Bacteroidota); 1 of 2 orthologous groups of one pathway present.

- AsnB, Asparagine synthetase B (glutamine-hydrolyzing) (COG0367; EC 6.3.5.4): D1816_RS10455 (WP_118502717.1, 554 aa)
  L-aspartate + L-glutamine + ATP + H2O = L-asparagine + L-glutamate + AMP + diphosphate + H(+)
Not found in this genome: AsnA (COG2502)

Pathway or system: Asparagine biosynthesis.
